Carbohydrate metabolism > trehalose metabolism > trehalase
Chara braunii, MapMan bin assignment (PLAZA 5.0)

Identifier: 3.3.3
Parent bin: Carbohydrate metabolism > trehalose metabolism

Genes assigned to this bin (1):
- CBR_g24063
